# Selenocompound metabolism - Syntrophobotulus glycolicus
KEGG pathway sgy00450
Organism: Syntrophobotulus glycolicus (Prokaryotes > Bacteria > Clostridia > Syntrophobotulus)
Derived from the reference map by orthology, which does not show that the pathway is active here.
Class: Metabolism > Metabolism of other amino acids

Reactions
- Selenate => Adenylyl selenate. ATP + Selenate <=> Diphosphate + Adenylyl selenate (R04929, EC 2.7.7.4). Catalysed by bifunctional enzyme CysN/CysC: sulfate adenylyltransferase subunit 1 (Sgly_0507); sulfate adenylyltransferase subunit 2: Sgly_0506.
- L-Selenocysteine => L-Selenocystathionine. O-Phosphorylhomoserine + L-Selenocysteine <=> L-Selenocystathionine + Orthophosphate (R04944, EC 2.5.1.48). Catalysed by cystathionine gamma-synthase: cysteine synthase (Sgly_2784).
- L-Selenocystathionine => Selenohomocysteine. L-Selenocystathionine + H2O <=> Selenohomocysteine + Ammonia + Pyruvate (R04941, EC 4.4.1.13). Catalysed by cysteine-S-conjugate beta-lyase: Sgly_2811; cysteine-S-conjugate beta-lyase: Sgly_0957.
- Selenohomocysteine => L-Selenomethionine. Selenohomocysteine + 5-Methyltetrahydropteroyltri-L-glutamate <=> L-Selenomethionine + Tetrahydropteroyltri-L-glutamate (R09365, EC 2.1.1.13, 2.1.1.14). Catalysed by 5-methyltetrahydrofolate--homocysteine methyltransferase: Sgly_2813; 5-methyltetrahydropteroyltriglutamate--homocysteine methyltransferase: Sgly_2860; methionine synthase / methylenetetrahydrofolate reductase (NADH): Sgly_2859.
- L-Selenomethionine => Selenomethionyl-tRNA(Met). ATP + L-Selenomethionine + tRNA(Met) <=> AMP + Diphosphate + Selenomethionyl-tRNA(Met) (R04773, EC 6.1.1.10). Catalysed by methionyl-tRNA synthetase: Sgly_0174.
- L-Selenocysteine => L-Selenocystathionine. O-Succinyl-L-homoserine + L-Selenocysteine <=> L-Selenocystathionine + Succinate (R04946, EC 2.5.1.48). Catalysed by cystathionine gamma-synthase: cysteine synthase.
- Selenite => Hydrogen selenide. Hydrogen selenide + 3 NADP+ + 3 H2O <=> Selenite + 3 NADPH + 5 H+ (R03596, EC 1.8.1.9). Catalysed by thioredoxin reductase (NADPH): Sgly_1491, Sgly_1787.
- Methylselenic acid => Methaneselenol. 2 NADPH + 2 H+ + Methylselenic acid <=> 2 NADP+ + 2 H2O + Methaneselenol (R09372, EC 1.8.1.9). Catalysed by thioredoxin reductase (NADPH): Sgly_1491, Sgly_1787.
